Fatty acid beta-oxidation in Acidiphilium rubrum

Class: Lipid metabolism. Proteins placed by automatic annotation (unreviewed entries).

Member: 3-hydroxyacyl-CoA dehydrogenase (EC 1.1.1.35). Genes: SAMN05421828_1198 (A0A8G2CMB1), SAMN05421828_109113 (A0A8G2FGK6)
  a (3S)-3-hydroxyacyl-CoA + NAD(+) = a 3-oxoacyl-CoA + NADH + H(+) [RHEA:22432]
